Pathway: Lysine biosynthesis - Brassica napus (rape)
KEGG pathway bna00300
Organism: Brassica napus (rape) (Eukaryotes > Plants > Eudicots > Mustard family)
Derived from the reference map by orthology, which does not show that the pathway is active here.
Class: Metabolism > Amino acid metabolism

Lysine biosynthesis, DAP aminotransferase pathway, aspartate => lysine (module M00527, complete in this genome)
1) L-Aspartate => 4-Phospho-L-aspartate. ATP + L-Aspartate <=> ADP + 4-Phospho-L-aspartate (R00480, EC 2.7.2.4). Catalysed by aspartate kinase: 106430889, 106431327, 106372306, 106384079, 106407128, 106411376, 106420829, 111215620, 111201493; bifunctional aspartokinase / homoserine dehydrogenase 1: 106365919, 106349173, 106354754, 106366709, 106437630, 111198129.
2) 4-Phospho-L-aspartate => L-Aspartate 4-semialdehyde. L-Aspartate 4-semialdehyde + Orthophosphate + NADP+ <=> 4-Phospho-L-aspartate + NADPH + H+ (R02291, EC 1.2.1.11). Catalysed by aspartate-semialdehyde dehydrogenase: 106346612, 106346614, 106362122, 106431070, 106382317, 106402271, 111205456.
3) L-Aspartate 4-semialdehyde => (2S,4S)-4-Hydroxy-2,3,4,5-tetrahydrodipicolinate. L-Aspartate 4-semialdehyde + Pyruvate <=> (2S,4S)-4-Hydroxy-2,3,4,5-tetrahydrodipicolinate + H2O (R10147, EC 4.3.3.7). Catalysed by 4-hydroxy-tetrahydrodipicolinate synthase: 106445044, 106452154, 106396899, 106392062, 106405353, 111213954.
4) (2S,4S)-4-Hydroxy-2,3,4,5-tetrahydrodipicolinate => 2,3,4,5-Tetrahydrodipicolinate. 2,3,4,5-Tetrahydrodipicolinate + NAD+ + H2O <=> (2S,4S)-4-Hydroxy-2,3,4,5-tetrahydrodipicolinate + NADH + H+ (R04198, EC 1.17.1.8). Catalysed by 4-hydroxy-tetrahydrodipicolinate reductase: 106438204, 106429214, 106391812, 106388057, 111215184. Alternatively: 2,3,4,5-Tetrahydrodipicolinate + NADP+ + H2O <=> (2S,4S)-4-Hydroxy-2,3,4,5-tetrahydrodipicolinate + NADPH + H+ (R04199, EC 1.17.1.8). Catalysed by 4-hydroxy-tetrahydrodipicolinate reductase: 106438204, 106429214, 106391812, 106388057, 111215184.
5) 2,3,4,5-Tetrahydrodipicolinate <=> LL-2,6-Diaminoheptanedioate. LL-2,6-Diaminoheptanedioate + 2-Oxoglutarate <=> 2,3,4,5-Tetrahydrodipicolinate + L-Glutamate + H2O (R07613, EC 2.6.1.83). Catalysed by LL-diaminopimelate aminotransferase: 106365194, 106361092, 106370770, 106439752, 106442397, 106442399, 106441983, 106438544, 106405750, 111204598.
6) LL-2,6-Diaminoheptanedioate <=> meso-2,6-Diaminoheptanedioate (R02735, EC 5.1.1.7). Catalysed by diaminopimelate epimerase: 106366141, 106352839, 106451030, 106451032, 106406526.
7) meso-2,6-Diaminoheptanedioate => L-Lysine. meso-2,6-Diaminoheptanedioate <=> L-Lysine + CO2 (R00451, EC 4.1.1.20). Catalysed by diaminopimelate decarboxylase: 106358514, 106430932, 106424616, 106420194, 111211035.

Further reactions
  L-Homoserine <=> L-Aspartate 4-semialdehyde. L-Homoserine + NAD+ <=> L-Aspartate 4-semialdehyde + NADH + H+ (R01773, EC 1.1.1.3). Catalysed by bifunctional aspartokinase / homoserine dehydrogenase 1: 106365919, 106349173, 106354754, 106366709, 106437630, 111198129.
  L-Homoserine <=> L-Aspartate 4-semialdehyde. L-Homoserine + NADP+ <=> L-Aspartate 4-semialdehyde + NADPH + H+ (R01775, EC 1.1.1.3). Catalysed by bifunctional aspartokinase / homoserine dehydrogenase 1: 106365919, 106349173, 106354754, 106366709, 106437630, 111198129.

Compounds on the reference map, across all species
Acetyl-CoA; 2-Oxoglutarate; L-Lysine; L-Aspartate; L-Homoserine; 2-Oxoadipate; L-Aspartate 4-semialdehyde; N6-(L-1,3-Dicarboxypropyl)-L-lysine; LL-2,6-Diaminoheptanedioate; meso-2,6-Diaminoheptanedioate; L-2-Aminoadipate; (R)-2-Hydroxybutane-1,2,4-tricarboxylate; 4-Phospho-L-aspartate; L-2-Amino-6-oxoheptanedioate; 2,3,4,5-Tetrahydrodipicolinate; (Z)-But-1-ene-1,2,4-tricarboxylate; L-2-Aminoadipate 6-semialdehyde; N6-Acetyl-LL-2,6-diaminoheptanedioate; N-Succinyl-LL-2,6-diaminoheptanedioate; N-Succinyl-2-L-amino-6-oxoheptanedioate; UDP-N-acetylmuramoyl-L-alanyl-gamma-D-glutamyl-meso-2,6-diaminopimelate; UDP-N-acetylmuramoyl-L-alanyl-D-glutamyl-6-carboxy-L-lysyl-D-alanyl-D-alanine; alpha-Aminoadipoyl-S-acyl enzyme; N-Acetyl-L-2-amino-6-oxopimelate; L-2-Aminoadipate adenylate; Homoisocitrate; L-Pyrrolysine; LysW-gamma-L-alpha-aminoadipate; LysW-gamma-L-alpha-aminoadipyl 6-phosphate; LysW-gamma-L-alpha-aminoadipate 6-semialdehyde; LysW-gamma-L-lysine; (2S,4S)-4-Hydroxy-2,3,4,5-tetrahydrodipicolinate; (2R,3R)-3-Methylornithine; (2R,3R)-3-Methylornithinyl-N6-lysine; (2R,3R)-3-Methylglutamyl-5-semialdehyde-N6-lysine

Modules complete in this genome
  Lysine biosynthesis, DAP aminotransferase pathway, aspartate => lysine (M00527)

Related pathways
  Glycolysis / Gluconeogenesis; Citrate cycle (TCA cycle); Alanine, aspartate and glutamate metabolism; Glycine, serine and threonine metabolism; Lysine degradation; Pyruvate metabolism; Tropane, piperidine and pyridine alkaloid biosynthesis
